MapMan bin: Cell cycle organisation > mitosis and meiosis > meiotic recombination > meiotic initiation > chromosome axis protein (ASY3)
Species: Capsicum annuum
Database: MapMan bin assignment (PLAZA 5.0)
Identifier: 13.3.5.1.5
Parent bin: Cell cycle organisation > mitosis and meiosis > meiotic recombination > meiotic initiation

Genes assigned to this bin (1):
- CAN.G179.30
